Organism: Chenopodium quinoa
Source: MapMan bin assignment (PLAZA 5.0)

Ubiquitin-fold (8):
LOC110731326 LOC110732768 AUR62015788 LOC110720947 LOC110734219 LOC110704637 LOC110732959 AUR62012715

Peptidase (2):
AUR62023683, LOC110717341

E2 (2):
- LOC110717917 (autophagy-related protein 3)
- AUR62015457

MapMan bin: Protein homeostasis > autophagy > phagophore expansion > ATG8-phosphatidylethanolamine conjugation system
Identifier: 19.3.3.4
Parent bin: Protein homeostasis > autophagy > phagophore expansion
Child terms with annotated genes: Protein homeostasis > autophagy > phagophore expansion > ATG8-phosphatidylethanolamine conjugation system > ubiquitin-fold protein (ATG8) (8); Protein homeostasis > autophagy > phagophore expansion > ATG8-phosphatidylethanolamine conjugation system > ATG8-maturation peptidase (ATG4) (2); Protein homeostasis > autophagy > phagophore expansion > ATG8-phosphatidylethanolamine conjugation system > ATG8-conjugation E2 protein (ATG3) (2)
